EMBL GEMs Oceanivirga salmonicida AVG 2115: Folate Metabolism
Organism: Oceanivirga salmonicida AVG 2115
6 reactions and 2 genes.
The model file names no subsystems; reactions are grouped by the subsystem or pathway that their identifiers have in BiGG, VMH, KEGG or MetaCyc, so a group may be only a fragment of its pathway.

1. Dihydrofolate reductase (DHFOR2)
   7,8-Dihydrofolate + NADP+ <-> NADPH + Folate  (cytosol)

2. Formate-tetrahydrofolate ligase (FTHFLi), EC 6.3.4.3
   ATP + Formate + 5,6,7,8-Tetrahydrofolate -> 10-Formyltetrahydrofolate + ADP + Phosphate  (cytosol)
   Genes: WP_067139935.1 or WP_067140684.1

3. Methenyltetrahydrofolate cyclohydrolase (MTHFC), EC 3.5.4.9
   H2O + 5,10-Methenyltetrahydrofolate <-> 10-Formyltetrahydrofolate + H+  (cytosol)
   Genes: WP_067139935.1 or WP_067140684.1

4. Glycolaldehyde dehydrogenase (GCALDD), EC 1.2.1.21
   Glycolaldehyde + H2O + NAD+ -> Glycolate + 2 H+ + NADH  (cytosol)

5. Methylenetetrahydrofolate dehydrogenase (NADP) (MTHFD), EC 1.5.1.5
   5,10-Methylenetetrahydrofolate + NADP+ <-> 5,10-Methenyltetrahydrofolate + NADPH  (cytosol)
   Genes: WP_067140684.1

6. Methylenetetrahydrofolate dehydrogenase  NAD (MTHFD2i), EC 1.5.1.15
   5,10-Methylenetetrahydrofolate + NAD+ -> 5,10-Methenyltetrahydrofolate + NADH  (cytosol)
   Genes: WP_067140684.1

Genes: WP_067139935.1, WP_067140684.1